Organism: Heterocephalus glaber
Source: Rat Genome Database Pathway Ontology annotations
Evidence codes: ISO sequence orthology

Genes annotated directly (27):
- Dpp3 (dipeptidyl peptidase 3): ISO PMID:24647116
- Nqo1 (NAD(P)H quinone dehydrogenase 1): ISO PMID:31432116
- Pten (phosphatase and tensin homolog): ISO PMID:25937177
- Siah2 (siah E3 ubiquitin protein ligase 2): ISO PMID:24647116
- Ikbkb (inhibitor of nuclear factor kappa B kinase subunit beta): ISO PMID:24647116
- Palb2 (partner and localizer of BRCA2): ISO PMID:24647116
- Maff (MAF bZIP transcription factor F): ISO PMID:24647116
- Gsk3a (glycogen synthase kinase 3 alpha): ISO PMID:25937177
- Rbx1 (ring-box 1): ISO PMID:24647116
- Rnf4 (ring finger protein 4): ISO PMID:24647116
- Cdkn1a (cyclin dependent kinase inhibitor 1A): ISO PMID:24647116
- Keap1 (kelch like ECH associated protein 1): ISO PMID:20026152; ISO PMID:24647116
- Pgam5 (PGAM family member 5, mitochondrial serine/threonine protein phosphatase): ISO PMID:24647116
- Gsk3b (glycogen synthase kinase 3 beta): ISO PMID:25937177
- Ncoa3 (nuclear receptor coactivator 3): ISO PMID:24647116
- Mafg (MAF bZIP transcription factor G): ISO PMID:24647116
- Cul3 (cullin 3): ISO PMID:24647116
- Chd6 (chromodomain helicase DNA binding protein 6): ISO PMID:24647116
- Brca1 (BRCA1 DNA repair associated): ISO PMID:24647116
- Nfe2l2 (NFE2 like bZIP transcription factor 2): ISO PMID:24647116
- Btrc (beta-transducin repeat containing E3 ubiquitin protein ligase): ISO PMID:24647116
- Cul1 (cullin 1): ISO PMID:24647116
- Sqstm1 (sequestosome 1): ISO PMID:24647116
- Skp1 (S-phase kinase associated protein 1): ISO PMID:24647116
- Crebbp (CREB binding lysine acetyltransferase): ISO PMID:24647116
- Gadd45gip1 (GADD45G interacting protein 1): ISO PMID:24647116
- Mafk (MAF bZIP transcription factor K): ISO PMID:24647116

Pathway: nuclear factor, erythroid 2 like 2 signaling pathway
Nuclear factor, 2 like 2 (Nfe2l2, also known as Nrf2) signaling pathway is one of the most important regulator of antioxidant and/or electrophilic stress responses. Upon activation, Nfe2l2 induces the expression of antioxidant, xenobiotic metabolism, and cytoprotective genes, among others. Deregulation of the pathway has been associated with various conditions, including neurodegeneration and cancer.
Identifier: PW:0000369
Synonyms: Nrf2 signaling pathway
Parent terms: is a cellular detoxification pathway; is a oxidative stress response pathway; is a transcription factor mediated signaling pathway; is a xenobiotic metabolic pathway; is a transcription pathway via transcription factor mediated signaling
